Methionine biosynthesis in Duffyella gerundensis AR

Genome GCF_020342335.1 (Gammaproteobacteria); 7 of 10 orthologous groups present.

- ThrA, Homoserine dehydrogenase (COG0460; EC 1.1.1.3): J9874_RS13715 (WP_187485837.1, 820 aa), J9874_RS16555 (WP_067426748.1, 811 aa)
  (1) L-homoserine + NAD(+) = L-aspartate 4-semialdehyde + NADH + H(+). (2) L-homoserine + NADP(+) = L-aspartate 4-semialdehyde + NADPH + H(+)
- MetA, Homoserine O-succinyltransferase (COG1897; EC 2.3.1.46): J9874_RS01090 (WP_067434361.1, 309 aa)
  L-homoserine + succinyl-CoA = O-succinyl-L-homoserine + CoA
- MetC, Cystathionine gamma-synthase (COG0626; EC 2.5.1.48): J9874_RS09135 (WP_225700738.1, 376 aa), J9874_RS13215 (WP_209500524.1, 426 aa), J9874_RS14300 (WP_067427680.1, 397 aa), J9874_RS16560 (WP_067426747.1, 386 aa)
  O-succinyl-L-homoserine + L-cysteine = L,L-cystathionine + succinate + H(+)
- MetE, Methionine synthase II (cobalamin-independent) (COG0620; EC 2.1.1.14): J9874_RS00700 (WP_225701255.1, 755 aa), J9874_RS12365 (WP_067428321.1, 367 aa), J9874_RS19595 (WP_067436118.1, 343 aa)
  5-methyltetrahydropteroyltri-L-glutamate + L-homocysteine = tetrahydropteroyltri-L-glutamate + L-methionine
- MetH1, Methionine synthase I (cobalamin-dependent), methyltransferase domain (COG0646; EC 2.1.1.13): J9874_RS01095 (WP_225701280.1, 1227 aa)
  (6S)-5-methyl-5,6,7,8-tetrahydrofolate + L-homocysteine = (6S)-5,6,7,8-tetrahydrofolate + L-methionine
- MetH2, Methionine synthase I, cobalamin-binding domain (COG1410; EC 2.1.1.13): J9874_RS01095 (WP_225701280.1, 1227 aa)
  (6S)-5-methyl-5,6,7,8-tetrahydrofolate + L-homocysteine = (6S)-5,6,7,8-tetrahydrofolate + L-methionine
- MetK, S-adenosylmethionine synthetase (COG0192; EC 2.5.1.6): J9874_RS02640 (WP_067433500.1, 383 aa)
  L-methionine + ATP + H2O = S-adenosyl-L-methionine + phosphate + diphosphate
Not found in this genome: MET2 (COG2021), MET17 (COG2873), MetK2 (COG1812)
